Organism: Taylorella asinigenitalis MCE3, genome GCF_000226625.1 (Betaproteobacteria); 2 of 10 orthologous groups of one pathway present.

- AceF, Pyruvate/2-oxoglutarate dehydrogenase complex, dihydrolipoamide acyltransferase (E2) component (COG0508; EC 2.3.1.12): TASI_RS04415 (WP_014111566.1, 606 aa), TASI_RS04420 (WP_014111567.1, 470 aa), TASI_RS04810 (WP_014111639.1, 415 aa)
- AceE, Pyruvate dehydrogenase complex, dehydrogenase (E1) component (COG2609; EC 1.2.4.1): TASI_RS04425 (WP_014111568.1, 894 aa)
Not found in this genome: AcoB (COG0022), PorA (COG0674), PorB (COG1013), PorG (COG1014), AcoA (COG1071), PorD (COG1144), PflD (COG1882), PDC1 (COG3961)

Pathway or system: Pyruvate oxidation.
